Organism: Drosophila melanogaster. Proteins placed by automatic annotation (unreviewed entries).

Sub-pathway: S-methyl-5-thio-alpha-D-ribose 1-phosphate from S-methyl-5'-thioadenosine (phosphorylase route)
Step 1 of 1: S-methyl-5'-thioadenosine phosphorylase (EC 2.4.2.28). Genes: Mtap (CG4802, A0A0B4KG54)
  S-methyl-5'-thioadenosine + phosphate = 5-(methylsulfanyl)-alpha-D-ribose 1-phosphate + adenine [RHEA:11852]

Sub-pathway: L-methionine from S-methyl-5-thio-alpha-D-ribose 1-phosphate
Step 2 of 6: methylthioribulose 1-phosphate dehydratase (EC 4.2.1.109). Genes: 1 (CG11134, M9PEI9)
  5-(methylsulfanyl)-D-ribulose 1-phosphate = 5-methylsulfanyl-2,3-dioxopentyl phosphate + H2O [RHEA:15549]

Pathway: L-methionine biosynthesis via salvage pathway (amino-acid biosynthesis) in Drosophila melanogaster.
